Biotin biosynthesis in Cuscuta campestris

Class: Cofactor biosynthesis. Proteins placed by automatic annotation (unreviewed entries).

Other members. Genes: CCAM_LOCUS14213 (A0A484L7W4), CCAM_LOCUS16487 (A0A484LEG3), CCAM_LOCUS34099 (A0A484MTN7)
